L-methionine biosynthesis via de novo pathway in Orycteropus afer afer

Class: Amino-acid biosynthesis. Proteins placed by automatic annotation (unreviewed entries).

Sub-pathway: L-methionine from L-homocysteine (BhmT route)
Step 1 of 1: betaine--homocysteine S-methyltransferase (EC 2.1.1.5). Genes: LOC103199218 (A0A8B7A124)
  L-homocysteine + glycine betaine = N,N-dimethylglycine + L-methionine [RHEA:22336]

Sub-pathway: L-methionine from L-homocysteine (MetH route)
Step 1 of 1: methionine synthase (EC 2.1.1.13). Genes: MTR (A0A8B7B6R7)
  (6S)-5-methyl-5,6,7,8-tetrahydrofolate + L-homocysteine = (6S)-5,6,7,8-tetrahydrofolate + L-methionine [RHEA:11172]

Not placed at a step:
Other members. Genes: BHMT2 (A0A8B7A149)
